Organism: Puccinia graminis f. sp. tritici. Proteins placed by automatic annotation (unreviewed entries).

Sub-pathway: IMP from 5-formamido-1-(5-phospho-D-ribosyl)imidazole-4-carboxamide
Step 1 of 1: IMP cyclohydrolase (EC 3.5.4.10); phosphoribosylaminoimidazolecarboxamide formyltransferase (EC 2.1.2.3). Genes: ADE10_2 (PGT21_025729, A0A5B0P8R7), ADE10_1 (PGT21_024004, A0A5B0SF59)
  IMP + H2O = 5-formamido-1-(5-phospho-D-ribosyl)imidazole-4-carboxamide [RHEA:18445]
  (6R)-10-formyltetrahydrofolate + 5-amino-1-(5-phospho-beta-D-ribosyl)imidazole-4-carboxamide = 5-formamido-1-(5-phospho-D-ribosyl)imidazole-4-carboxamide + (6S)-5,6,7,8-tetrahydrofolate [RHEA:22192]

Sub-pathway: N(2)-formyl-N(1)-(5-phospho-D-ribosyl)glycinamide from N(1)-(5-phospho-D-ribosyl)glycinamide (10-formyl THF route)
Step 1 of 1: phosphoribosylglycinamide formyltransferase 1 (EC 2.1.2.2). Genes: PGT21_007016 (A0A5B0NGG8), PGT21_006898 (A0A5B0QMI1)
  N(1)-(5-phospho-beta-D-ribosyl)glycinamide + (6R)-10-formyltetrahydrofolate = N(2)-formyl-N(1)-(5-phospho-beta-D-ribosyl)glycinamide + (6S)-5,6,7,8-tetrahydrofolate + H(+) [RHEA:15053]

Sub-pathway: 5-amino-1-(5-phospho-D-ribosyl)imidazole from N(2)-formyl-N(1)-(5-phospho-D-ribosyl)glycinamide
Step 1 of 2: phosphoribosylformylglycinamidine synthase (EC 6.3.5.3). Genes: PGT21_008081 (A0A5B0MAV7), PGT21_007961 (A0A5B0MGV6)
  N(2)-formyl-N(1)-(5-phospho-beta-D-ribosyl)glycinamide + L-glutamine + ATP + H2O = 2-formamido-N(1)-(5-O-phospho-beta-D-ribosyl)acetamidine + L-glutamate + ADP + phosphate + H(+) [RHEA:17129]
Step 2 of 2: phosphoribosylformylglycinamidine cyclo-ligase (EC 6.3.3.1); phosphoribosylamine--glycine ligase (EC 6.3.4.13). Genes: PGT21_000675 (A0A5B0NR97), PGT21_011060 (A0A5B0QAI4)
  2-formamido-N(1)-(5-O-phospho-beta-D-ribosyl)acetamidine + ATP = 5-amino-1-(5-phospho-beta-D-ribosyl)imidazole + ADP + phosphate + H(+) [RHEA:23032]
  5-phospho-beta-D-ribosylamine + glycine + ATP = N(1)-(5-phospho-beta-D-ribosyl)glycinamide + ADP + phosphate + H(+) [RHEA:17453]

Sub-pathway: 5-amino-1-(5-phospho-D-ribosyl)imidazole-4-carboxylate from 5-amino-1-(5-phospho-D-ribosyl)imidazole (carboxylase route)
Step 1 of 1: phosphoribosylaminoimidazole carboxylase (EC 4.1.1.21). Genes: ADE2_1 (PGT21_005582, A0A5B0ND02), ADE2_2 (PGT21_006027, A0A5B0NLC6)
  5-amino-1-(5-phospho-D-ribosyl)imidazole-4-carboxylate + H(+) = 5-amino-1-(5-phospho-beta-D-ribosyl)imidazole + CO2 [RHEA:10792]

Sub-pathway: 5-amino-1-(5-phospho-D-ribosyl)imidazole-4-carboxamide from 5-amino-1-(5-phospho-D-ribosyl)imidazole-4-carboxylate
Step 2 of 2: adenylosuccinate lyase (EC 4.3.2.2). Genes: ADE13_1 (PGT21_013142, A0A5B0MB89), ADE13_2 (PGT21_013843, A0A5B0RLI5)
  N(6)-(1,2-dicarboxyethyl)-AMP = fumarate + AMP [RHEA:16853]
  (2S)-2-[5-amino-1-(5-phospho-beta-D-ribosyl)imidazole-4-carboxamido]succinate = 5-amino-1-(5-phospho-beta-D-ribosyl)imidazole-4-carboxamide + fumarate [RHEA:23920]

Not placed at a step:
Other members. Genes: ADE1_2 (PGT21_032250, A0A5B0P053), PGT21_011070 (A0A5B0QAZ6), PGT21_010922 (A0A5B0QHW1), ADE1_1 (PGT21_006540, A0A5B0R005), ADE4_2 (PGT21_016850, A0A5B0RKK7)

Pathway: IMP biosynthesis via de novo pathway (purine metabolism) in Puccinia graminis f. sp. tritici.
